Tricarboxylic acid cycle in Polynucleobacter campilacus

Class: Carbohydrate metabolism. Proteins placed by automatic annotation (unreviewed entries).

Sub-pathway: isocitrate from oxaloacetate
Step 1 of 2: citrate synthase (unknown stereospecificity) (EC 2.3.3.16); citrate (Si)-synthase (EC 2.3.3.1). Genes: CBI31_04150 (A0A254PTC7)
  oxaloacetate + acetyl-CoA + H2O = citrate + CoA + H(+) [RHEA:16845]
Step 2 of 2: aconitate hydratase (EC 4.2.1.3); 2-methylisocitrate dehydratase (EC 4.2.1.99). Genes: CBI31_09240 (A0A254PQT7)
  citrate = D-threo-isocitrate [RHEA:10336]
  (2S,3R)-3-hydroxybutane-1,2,3-tricarboxylate = 2-methyl-cis-aconitate + H2O [RHEA:17941]

Sub-pathway: succinate from succinyl-CoA (ligase route)
Step 1 of 1: succinate--CoA ligase (ADP-forming) (EC 6.2.1.5); succinate--CoA ligase (GDP-forming) (EC 6.2.1.4). Genes: sucD (CBI31_05135, A0A254PWP9), sucC (CBI31_05140, A0A254Q497)
  succinate + ATP + CoA = succinyl-CoA + ADP + phosphate [RHEA:17661]
  GTP + succinate + CoA = succinyl-CoA + GDP + phosphate [RHEA:22120]

Sub-pathway: fumarate from succinate (eukaryal route)
Step 1 of 1: succinate dehydrogenase (EC 1.3.5.1). Genes: CBI31_04165 (A0A254PYB3)
  a quinone + succinate = fumarate + a quinol [RHEA:40523]

Not placed at a step:
Other members. Genes: CBI31_04170 (A0A254Q261)
